Thiamine diphosphate biosynthesis in Paracidovorax avenae ATCC 19860

Class: Cofactor biosynthesis. Proteins placed by automatic annotation (unreviewed entries).

Sub-pathway: thiamine diphosphate from thiamine phosphate
Step 1 of 1: thiamine-phosphate kinase (EC 2.7.4.16). Genes: thiL (Acav_0494, F0Q5B8)
  thiamine phosphate + ATP = thiamine diphosphate + ADP [RHEA:15913]

Not placed at a step:
Member: D-amino-acid oxidase (EC 1.4.3.3). Genes: Acav_2214 (F0QBG1)
  a D-alpha-amino acid + O2 + H2O = a 2-oxocarboxylate + H2O2 + NH4(+) [RHEA:21816]
Member: phosphomethylpyrimidine synthase (EC 4.1.99.17). Genes: thiC (Acav_0760, F0Q7Z9)
  5-amino-1-(5-phospho-beta-D-ribosyl)imidazole + S-adenosyl-L-methionine = 4-amino-2-methyl-5-(phosphooxymethyl)pyrimidine + CO + 5'-deoxyadenosine + formate + L-methionine + 3 H(+) [RHEA:24840]
Member: thiazole synthase (EC 2.8.1.10). Genes: thiG (Acav_2212, F0QBF9)
  [ThiS sulfur-carrier protein]-C-terminal-Gly-aminoethanethioate + 2-iminoacetate + 1-deoxy-D-xylulose 5-phosphate = [ThiS sulfur-carrier protein]-C-terminal Gly-Gly + 2-[(2R,5Z)-2-carboxy-4-methylthiazol-5(2H)-ylidene]ethyl phosphate + 2 H2O + H(+) [RHEA:26297]
Other members. Genes: Acav_0848 (F0Q9G4), Acav_2215 (F0QBG2)
